A KEGG organism pathway
Organism: Zootoca vivipara (common lizard) (Eukaryotes > Animals > Reptiles > Squamata)
The steps and any description are KEGG's general ones. This genome's genes are matched to them by orthology.

Reactions:
* Thiamin monophosphate => Thiamine. Thiamin monophosphate + H2O <=> Thiamine + Orthophosphate (R02135, EC 3.1.3.1, 3.1.3.2). Catalysed by alkaline phosphatase: ALPL (118087338), 118093567, 118093568; low molecular weight phosphotyrosine protein phosphatase: ACP1 (118082427).
* Thiamine => Thiamin diphosphate. ATP + Thiamine <=> AMP + Thiamin diphosphate (R00619, EC 2.7.6.2). Catalysed by thiamine pyrophosphokinase: TPK1 (118077669).
* Thiamin diphosphate => Thiamin monophosphate. Thiamin diphosphate + H2O <=> Thiamin monophosphate + Orthophosphate (R00615, EC 3.6.1.15). Catalysed by nucleoside-triphosphatase: NTPCR (118082810).
* Thiamin triphosphate => Thiamin diphosphate. Thiamin triphosphate + H2O <=> Thiamin diphosphate + Orthophosphate (R00618, EC 3.6.1.28). Catalysed by thiamine-triphosphatase: THTPA (118094976).
* Thiamin diphosphate => Thiamin triphosphate. Thiamin diphosphate + ADP <=> Thiamin triphosphate + AMP (R11319, EC 2.7.4.3). Catalysed by adenylate kinase: 118075336, AK1 (118077780), AK8 (118078369), AK7 (118080781), AK2 (118087436), AK5 (118088248), AK4 (118089233), 118091548.
* [Enzyme]-cysteine + L-Cysteine => [Enzyme]-S-sulfanylcysteine. [Enzyme]-cysteine + L-Cysteine <=> [Enzyme]-S-sulfanylcysteine + L-Alanine (R07460, EC 2.8.1.7). Catalysed by cysteine desulfurase: NFS1 (118088367).

The pathway described above: Thiamine metabolism - Zootoca vivipara (common lizard)
KEGG pathway zvi00730
Class: Metabolism > Metabolism of cofactors and vitamins
